# Pyruvate metabolism - Mycoplasmopsis phocirhinis
KEGG pathway mphi00620
Organism: Mycoplasmopsis phocirhinis (Prokaryotes > Bacteria > Mycoplasmatota > Mycoplasmopsis)
Genes are placed on KEGG's reference pathway by orthology. The organism may not use every step.
Only part of this genome's gene assignments is listed here.
Class: Metabolism > Carbohydrate metabolism

Reactions
Enzyme N6-(dihydrolipoyl)lysine <=> Enzyme N6-(lipoyl)lysine. Enzyme N6-(dihydrolipoyl)lysine + NAD+ <=> Enzyme N6-(lipoyl)lysine + NADH + H+ (R07618, EC 1.8.1.4). Catalysed by dihydrolipoyl dehydrogenase: lpdA (EG856_00390).
Phosphoenolpyruvate => Pyruvate. ATP + Pyruvate <=> ADP + Phosphoenolpyruvate (R00200, EC 2.7.1.40). Catalysed by pyruvate kinase: pyk (EG856_01300).
Phosphoenolpyruvate => Pyruvate. Nucleoside triphosphate + Pyruvate <=> NDP + Phosphoenolpyruvate (R02320, EC 2.7.1.40). Catalysed by pyruvate kinase: pyk.
